D-Glutamine and D-glutamate metabolism in unclassified Christensenellaceae-Catabacteriaceae (metagenomic species pangenome msp_0314)
Subsystem of Gut microbiome atlas model msp_0314, a genome-scale metabolic model of unclassified Christensenellaceae-Catabacteriaceae (metagenomic species pangenome msp_0314). It holds 3 reactions.
The model file names no subsystems; reactions are grouped by the subsystem or pathway that their identifiers have in BiGG, VMH, KEGG or MetaCyc, so a group may be only a fragment of its pathway.

1. L-Glutamate racemase, EC 5.1.1.3
   L-Glutamate ⇌ D-Glutamate  (cytosol)

2. UDP-N-acetylmuramoyl-L-alanine:D-glutamate ligase(ADP-forming), EC 6.3.2.9
   ATP + D-Glutamate + UDP-N-acetylmuramoyl-L-alanine → ADP + Phosphate + H+ + UDP-N-acetylmuramoyl-L-alanyl-D-glutamate  (cytosol)

3. UDP-N-acetylmuramate:L-alanine ligase (ADP-forming), EC 6.3.2.8
   ATP + L-Alanine + UDP-MurNAc → ADP + Phosphate + H+ + UDP-N-acetylmuramoyl-L-alanine  (cytosol)